Urea cycle in Venturia nashicola

Class: Nitrogen metabolism. Proteins placed by automatic annotation (unreviewed entries).

Sub-pathway: L-ornithine and urea from L-arginine
Step 1 of 1: arginase (EC 3.5.3.1). Genes: E6O75_ATG11242 (A0A4Z1P4P0)
  L-arginine + H2O = urea + L-ornithine [RHEA:20569]
